Pathway: Phosphotransferase system (PTS) - Chelativorans sp. AA-79
KEGG pathway chea02060
Organism: Chelativorans sp. AA-79 (Prokaryotes > Bacteria > Alphaproteobacteria > Chelativorans)
Genes are placed on KEGG's reference pathway by orthology. The organism may not use every step.
Class: Environmental Information Processing > Membrane transport

The phosphoenolpyruvate (PEP)-dependent phosphotransferase system (PTS) is a major mechanism used by bacteria for uptake of carbohydrates, particularly hexoses, hexitols, and disaccharides, where the source of energy is from PEP. The PTS consists of two general components, enzyme I (EI) and histidine phosphocarrier protein (HPr), and of membrane-bound sugar specific permeases (enzymes II). Each enzyme II (EII) complex consists of one or two hydrophobic integral membrane domains (domains C and D) and two hydrophilic domains (domains A and B). EII complexes may exist as distinct proteins or as a single multidomain protein. The PTS catalyzes the uptake of carbohydrates and their conversion into their respective phosphoesters during transport. There are four successive phosphoryl transfers in the PTS. Initial autophosphorylation of EI, using PEP as a substrate, is followed by transfer of the phosphoryl group from EI to HPr. EIIA catalyzes the self-phosphoryl transfer from HPr after which the phosphoryl group is transferred to histidine or cysteine residues of EIIB. The sugar is transported through the membrane-bound EIIC and is phosphorylated by the appropriate sugar-specific EIIB.

[Interactions and regulation (reference wiring, genes placed by orthology)]
PVE73_00170 [ptsH] activates PVE73_00165 [manXa] by phosphorylation.
PVE73_00165 [manXa] is linked to D-Mannose 6-phosphate (relation type not given).
D-Mannose is linked to PVE73_00165 [manXa] (relation type not given).
Nitrogen is linked to ptsN (relation type not given).

[Genes]
PVE73_00170: HPr family phosphocarrier protein [K02784]
PVE73_00165: PTS sugar transporter subunit IIA [K02793; EC 2.7.1.191]
ptsP (PVE73_23660): phosphoenolpyruvate--protein phosphotransferase [K08484; EC 2.7.3.9]
ptsN (PVE73_00875): PTS IIA-like nitrogen regulatory protein PtsN [K02806; EC 2.7.1.-]
